Protein lipoylation via endogenous pathway in Hymenobacter nivis

Class: Protein modification. Proteins placed by automatic annotation (unreviewed entries).

Sub-pathway: protein N(6)-(lipoyl)lysine from octanoyl-[acyl-carrier-protein]
Step 1 of 2: lipoyl(octanoyl) transferase (EC 2.3.1.181). Genes: lipB (DDQ68_14120, A0A2Z3GWN2), lipB (EAH73_14835, A0A502GT73)
  octanoyl-[ACP] + L-lysyl-[protein] = N(6)-octanoyl-L-lysyl-[protein] + holo-[ACP] + H(+) [RHEA:17665]
Step 2 of 2: lipoyl synthase (EC 2.8.1.8). Genes: lipA (DDQ68_17275, A0A2Z3GVS5), lipA (EAH73_13370, A0A502GUY6)
  [[Fe-S] cluster scaffold protein carrying a second [4Fe-4S](2+) cluster] + N(6)-octanoyl-L-lysyl-[protein] + 2 oxidized [2Fe-2S]-[ferredoxin] + 2 S-adenosyl-L-methionine + 4 H(+) = [[Fe-S] cluster scaffold protein] + N(6)-[(R)-dihydrolipoyl]-L-lysyl-[protein] + 4 Fe(3+) + 2 hydrogen sulfide + 2 5'-deoxyadenosine + 2 L-methionine + 2 reduced [2Fe-2S]-[ferredoxin] [RHEA:16585]
